MapMan bin: RNA processing > RNA modification > tRNA maturation > tRNA methylation > tRNA guanine-methyltransferase (TRM1)
Species: Solanum lycopersicum
Database: MapMan bin assignment (MapMan store resource 539)
Identifier: 16.2.4.12.6
Parent bin: RNA processing > RNA modification > tRNA maturation > tRNA methylation

Genes assigned to this bin (2):
- LOC101251638 (tRNA (guanine(26)-N(2))-dimethyltransferase 1)
- Solyc03g070400
